Protoporphyrin-IX biosynthesis in Glaciimonas immobilis

Class: Porphyrin-containing compound metabolism. Proteins placed by automatic annotation (unreviewed entries).

Sub-pathway: 5-aminolevulinate from L-glutamyl-tRNA(Glu)
Step 1 of 2: glutamyl-tRNA reductase (EC 1.2.1.70). Genes: hemA (HNR39_001979, A0A840RTY4)
  (S)-4-amino-5-oxopentanoate + tRNA(Glu) + NADP(+) = L-glutamyl-tRNA(Glu) + NADPH + H(+) [RHEA:12344]
Step 2 of 2: glutamate-1-semialdehyde 2,1-aminomutase (EC 5.4.3.8). Genes: hemL (HNR39_002747, A0A840RSW2)
  (S)-4-amino-5-oxopentanoate = 5-aminolevulinate [RHEA:14265]

Sub-pathway: coproporphyrinogen-III from 5-aminolevulinate
Step 1 of 4: porphobilinogen synthase (EC 4.2.1.24). Genes: HNR39_003488 (A0A840RUX3)
  2 5-aminolevulinate = porphobilinogen + 2 H2O + H(+) [RHEA:24064]
Step 2 of 4: hydroxymethylbilane synthase (EC 2.5.1.61). Genes: hemC (HNR39_001052, A0A840RNF0)
  4 porphobilinogen + H2O = hydroxymethylbilane + 4 NH4(+) [RHEA:13185]
Step 3 of 4: uroporphyrinogen-III synthase (EC 4.2.1.75). Genes: HNR39_001051 (A0A840RR78)
  hydroxymethylbilane = uroporphyrinogen III + H2O [RHEA:18965]
Step 4 of 4: uroporphyrinogen decarboxylase (EC 4.1.1.37). Genes: hemE (HNR39_001646, A0A840RSZ0)
  uroporphyrinogen III + 4 H(+) = coproporphyrinogen III + 4 CO2 [RHEA:19865]

Sub-pathway: protoporphyrinogen-IX from coproporphyrinogen-III (O2 route)
Step 1 of 1: coproporphyrinogen oxidase (EC 1.3.3.3). Genes: hemF (HNR39_002305, A0A840RVE9)
  coproporphyrinogen III + O2 + 2 H(+) = protoporphyrinogen IX + 2 CO2 + 2 H2O [RHEA:18257]

Sub-pathway: protoporphyrin-IX from protoporphyrinogen-IX
Step 1 of 1. Genes: HNR39_003336 (A0A840RV47)
  protoporphyrinogen IX + 3 A = protoporphyrin IX + 3 AH2 [RHEA:62000]
